Organism: Vibrio azureus NBRC 104587. Proteins placed by automatic annotation (unreviewed entries).

Sub-pathway: D-glyceraldehyde 3-phosphate and acetaldehyde from 2-deoxy-alpha-D-ribose 1-phosphate
Step 2 of 2: deoxyribose-phosphate aldolase (EC 4.1.2.4). Genes: deoC (VAZ01S_010_00330, U3AKU0)
  2-deoxy-D-ribose 5-phosphate = D-glyceraldehyde 3-phosphate + acetaldehyde [RHEA:12821]

Pathway: 2-deoxy-D-ribose 1-phosphate degradation (carbohydrate degradation) in Vibrio azureus NBRC 104587.
